Galactarate degradation in Klebsiella terrigena

Class: Carbohydrate acid metabolism. Proteins placed by automatic annotation (unreviewed entries).

Sub-pathway: D-glycerate from galactarate
Step 1 of 3: galactarate dehydratase (EC 4.2.1.42). Genes: garD_1 (NCTC9997_00914, A0A7Z8Z815)
  galactarate = 5-dehydro-4-deoxy-D-glucarate + H2O [RHEA:16005]
Step 2 of 3: 2-dehydro-3-deoxyglucarate aldolase (EC 4.1.2.20). Genes: garL (NCTC9997_00916, A0A1V2BL60)
  5-dehydro-4-deoxy-D-glucarate = 2-hydroxy-3-oxopropanoate + pyruvate [RHEA:27726]
  2-dehydro-3-deoxy-D-glucarate = 2-hydroxy-3-oxopropanoate + pyruvate [RHEA:10268]
  D-glyceraldehyde + pyruvate = 2-dehydro-3-deoxy-L-galactonate [RHEA:80055]
Step 3 of 3: 2-hydroxy-3-oxopropionate reductase (EC 1.1.1.60). Genes: garR (NCTC9997_00917, A0A1V2BL81)
  (R)-glycerate + NADP(+) = 2-hydroxy-3-oxopropanoate + NADPH + H(+) [RHEA:18841]
  (R)-glycerate + NAD(+) = 2-hydroxy-3-oxopropanoate + NADH + H(+) [RHEA:18845]
